# Methane metabolism - Acetobacter senegalensis
KEGG pathway asz00680
Organism: Acetobacter senegalensis (Prokaryotes > Bacteria > Alphaproteobacteria > Acetobacter)
Projected from a reference pathway through KEGG orthologs, so not all of it need apply to this organism.
Class: Metabolism > Energy metabolism

Serine biosynthesis, glycerate-3P => serine (module M00020, complete in this genome)
1) 3-Phospho-D-glycerate => 3-Phosphonooxypyruvate. 3-Phospho-D-glycerate + NAD+ <=> 3-Phosphonooxypyruvate + NADH + H+ (R01513, EC 1.1.1.95). Catalysed by D-3-phosphoglycerate dehydrogenase / 2-oxoglutarate reductase: serA (ASN_3659), serA (ASN_3448).
2) 3-Phosphonooxypyruvate => O-Phospho-L-serine. O-Phospho-L-serine + 2-Oxoglutarate <=> 3-Phosphonooxypyruvate + L-Glutamate (R04173, EC 2.6.1.52). Catalysed by phosphoserine aminotransferase: serC (ASN_1605).
3) O-Phospho-L-serine => L-Serine. O-Phospho-L-serine + H2O <=> L-Serine + Orthophosphate (R00582, EC 3.1.3.3). Catalysed by phosphoserine phosphatase: serB (ASN_640).

Further reactions
- Glycine => L-Serine. 5,10-Methylenetetrahydrofolate + Glycine + H2O <=> Tetrahydrofolate + L-Serine (R00945, EC 2.1.2.1). Catalysed by glycine hydroxymethyltransferase: glyA (ASN_660).
- D-Glycerate => 2-Phospho-D-glycerate. D-Glycerate + ATP <=> 2-Phospho-D-glycerate + ADP (R08572, EC 2.7.1.165). Catalysed by glycerate 2-kinase: ttuD (ASN_1517).
- 2-Phospho-D-glycerate <=> Phosphoenolpyruvate. 2-Phospho-D-glycerate <=> Phosphoenolpyruvate + H2O (R00658, EC 4.2.1.11). Catalysed by enolase 1/2/3: eno (ASN_3765).
- Phosphoenolpyruvate => Oxaloacetate. Orthophosphate + Oxaloacetate <=> H2O + Phosphoenolpyruvate + CO2 (R00345, EC 4.1.1.31). Catalysed by phosphoenolpyruvate carboxylase: ppc (ASN_3066).
- Acetate <=> Acetyl phosphate. ATP + Acetate <=> ADP + Acetyl phosphate (R00315, EC 2.7.2.1). Catalysed by acetate kinase: ackA (ASN_2206).
- Acetyl phosphate <=> Acetyl-CoA. Acetyl-CoA + Orthophosphate <=> CoA + Acetyl phosphate (R00230, EC 2.3.1.8). Catalysed by phosphate acetyltransferase: pta (ASN_2515).
- Acetate <=> Acetyl-CoA. ATP + Acetate + CoA <=> AMP + Diphosphate + Acetyl-CoA (R00235, EC 6.2.1.1). Catalysed by acetyl-CoA synthetase: acs (ASN_2935), acs (ASN_1553).
- Glycerone phosphate <=> D-Fructose 1,6-bisphosphate. D-Fructose 1,6-bisphosphate <=> Glycerone phosphate + D-Glyceraldehyde 3-phosphate (R01068, EC 4.1.2.13). Catalysed by fructose-bisphosphate aldolase, class I: fbaB (ASN_2279).
- D-Fructose 1,6-bisphosphate => D-Fructose 6-phosphate. D-Fructose 1,6-bisphosphate + H2O <=> D-Fructose 6-phosphate + Orthophosphate (R00762, EC 3.1.3.11). Catalysed by fructose-1,6-bisphosphatase II / sedoheptulose-1,7-bisphosphatase: glpX (ASN_1024).
- L-Serine => 5,10-Methylenetetrahydromethanopterin. L-Serine + 5,6,7,8-Tetrahydromethanopterin <=> 5,10-Methylenetetrahydromethanopterin + Glycine + H2O (R09099, EC 2.1.2.1). Catalysed by glycine hydroxymethyltransferase: glyA.
- 2-Phospho-D-glycerate <=> 3-Phospho-D-glycerate (R01518, EC 5.4.2.11, 5.4.2.12). Catalysed by 2,3-bisphosphoglycerate-independent phosphoglycerate mutase: gpm (ASN_171); 2,3-bisphosphoglycerate-dependent phosphoglycerate mutase: ASN_343.
- Formate => CO2. Formate + NAD+ <=> H+ + CO2 + NADH (R00519, EC 1.17.1.9). Catalysed by formate dehydrogenase iron-sulfur subunit: fdoH (ASN_3404); formate dehydrogenase subunit gamma: fdnI (ASN_3405).
- Methylamine => Formaldehyde. Methylamine + H2O + 2 Amicyanin <=> Formaldehyde + Ammonia + 2 Reduced amicyanin + 2 H+ (R00606, EC 1.4.9.1). Catalysed by methylamine dehydrogenase light chain: mauA (ASN_2156); methylamine dehydrogenase heavy chain: mauB (ASN_2153).
- S-(Hydroxymethyl)glutathione => S-Formylglutathione. S-(Hydroxymethyl)glutathione + NAD+ <=> S-Formylglutathione + NADH + H+ (R06983, EC 1.1.1.284). Catalysed by S-(hydroxymethyl)glutathione dehydrogenase / alcohol dehydrogenase: adhC (ASN_2313), adhC (ASN_1303), frmA (ASN_1465), adhC (ASN_2453).
- S-Formylglutathione => Formate. S-Formylglutathione + H2O <=> Formate + Glutathione (R00527, EC 3.1.2.12). Catalysed by S-formylglutathione hydrolase: ASN_135, fghA (ASN_2315), fghA (ASN_2455).

Modules complete in this genome
- Serine biosynthesis, glycerate-3P => serine (M00020)
